# Nucleotide metabolism > deoxynucleotides > salvage pathway

Organism: Carica papaya
Source: MapMan bin assignment (PLAZA 5.0)

Nucleotide metabolism > deoxynucleotides > salvage pathway > thymidine kinase (TK1) (1):
Cpa.g.sc136.12

Nucleotide metabolism > deoxynucleotides > salvage pathway > multisubstrate deoxyribonucleoside kinase (TK2) (1):
Cpa.g.sc66.21

Nucleotide metabolism > deoxynucleotides > salvage pathway > thymidylate kinase (1):
Cpa.g.sc802.1

Nucleotide metabolism > deoxynucleotides > salvage pathway > nucleoside diphosphate kinase (3):
- Cpa.g.sc4.78
- Cpa.g.sc22.47
- Cpa.g.sc79.30

Identifier: 6.3.2
Parent bin: Nucleotide metabolism > deoxynucleotides
Child terms with annotated genes: Nucleotide metabolism > deoxynucleotides > salvage pathway > thymidine kinase (TK1) (1); Nucleotide metabolism > deoxynucleotides > salvage pathway > multisubstrate deoxyribonucleoside kinase (TK2) (1); Nucleotide metabolism > deoxynucleotides > salvage pathway > thymidylate kinase (1); Nucleotide metabolism > deoxynucleotides > salvage pathway > nucleoside diphosphate kinase (3)
